Pathway: Propanoate metabolism - Natronorubrum aibiense
KEGG pathway nas00640
Organism: Natronorubrum aibiense (Prokaryotes > Archaea > Methanobacteriota > Natronorubrum)
The steps and any description are KEGG's general ones. This genome's genes are matched to them by orthology.
Class: Metabolism > Carbohydrate metabolism

[Propanoyl-CoA metabolism, propanoyl-CoA => succinyl-CoA (module M00741, complete in this genome)]
(1) Propanoyl-CoA => (S)-Methylmalonyl-CoA. ATP + Propanoyl-CoA + HCO3- <=> ADP + Orthophosphate + (S)-Methylmalonyl-CoA (R01859, EC 6.4.1.3). Catalysed by acetyl-CoA/propionyl-CoA/long-chain acyl-CoA carboxylase, biotin carboxylase, biotin carboxyl carrier protein: GCU68_15425, GCU68_20970, GCU68_06280; acetyl-CoA/propionyl-CoA carboxylase carboxyl transferase subunit: GCU68_15395; acetyl-CoA/propionyl-CoA carboxylase, PccX subunit: GCU68_15400.
(2) (S)-Methylmalonyl-CoA <=> (R)-Methylmalonyl-CoA. (R)-Methylmalonyl-CoA <=> (S)-Methylmalonyl-CoA (R02765, EC 5.1.99.1). Catalysed by methylmalonyl-CoA/ethylmalonyl-CoA epimerase: GCU68_16840, mce (GCU68_14420).
(3) (R)-Methylmalonyl-CoA <=> Succinyl-CoA (R00833, EC 5.4.99.2). Catalysed by methylmalonyl-CoA mutase, N-terminal domain: GCU68_14405, GCU68_20450; methylmalonyl-CoA mutase, C-terminal domain: GCU68_10450, GCU68_20460.

[Further reactions]
- 3-Oxopropanoate => Acetyl-CoA. 3-Oxopropanoate + CoA + NAD+ <=> Acetyl-CoA + CO2 + NADH + H+ (R00705, EC 1.2.1.18, 1.2.1.27). Catalysed by malonate-semialdehyde dehydrogenase (acetylating) / methylmalonate-semialdehyde dehydrogenase: mmsA (GCU68_18730), mmsA (GCU68_19385).
- 3-Oxopropanoate => Acetyl-CoA. 3-Oxopropanoate + CoA + NADP+ <=> Acetyl-CoA + CO2 + NADPH + H+ (R00706, EC 1.2.1.18). Catalysed by malonate-semialdehyde dehydrogenase (acetylating) / methylmalonate-semialdehyde dehydrogenase: mmsA.
- Propanoyl-CoA <=> Propionyladenylate. Propionyladenylate + CoA <=> AMP + Propanoyl-CoA (R00926, EC 6.2.1.1). Catalysed by acetyl-CoA synthetase: GCU68_02865, GCU68_02200, acs (GCU68_10845), acs (GCU68_10855), GCU68_20025, GCU68_14555, GCU68_20420, GCU68_06290, GCU68_12550.
- Propionyladenylate <=> Propanoate. ATP + Propanoate <=> Diphosphate + Propionyladenylate (R01354, EC 6.2.1.1). Catalysed by acetyl-CoA synthetase: GCU68_02865, GCU68_02200, acs, GCU68_20025, GCU68_14555, GCU68_20420, GCU68_06290, GCU68_12550.
- Propanoate <=> Propanoyl-CoA. ATP + Propanoate + CoA <=> ADP + Orthophosphate + Propanoyl-CoA (R00920, EC 6.2.1.13). Catalysed by acetate---CoA ligase (ADP-forming): GCU68_13925, GCU68_05235.
- Propanoyl-CoA => 2-Oxobutanoate. 2 Oxidized ferredoxin + 2-Oxobutanoate + CoA <=> 2 Reduced ferredoxin + Propanoyl-CoA + CO2 + 2 H+ (R01199, EC 1.2.7.1). Catalysed by pyruvate ferredoxin oxidoreductase alpha subunit: GCU68_13160; pyruvate ferredoxin oxidoreductase beta subunit: GCU68_13165.
- Enzyme N6-(dihydrolipoyl)lysine => Enzyme N6-(lipoyl)lysine. Enzyme N6-(dihydrolipoyl)lysine + NAD+ <=> Enzyme N6-(lipoyl)lysine + NADH + H+ (R07618, EC 1.8.1.4). Catalysed by dihydrolipoyl dehydrogenase: lpdA (GCU68_07600).
- Propanoate <=> Propanoyl-CoA. Acetyl-CoA + Propanoate <=> Acetate + Propanoyl-CoA (R00928, EC 2.8.3.1). Catalysed by propionate CoA-transferase: GCU68_20390.
- beta-Alanine <=> 3-Oxopropanoate. beta-Alanine + 2-Oxoglutarate <=> 3-Oxopropanoate + L-Glutamate (R00908, EC 2.6.1.19). Catalysed by 4-aminobutyrate aminotransferase: GCU68_01370, GCU68_14130.
- Acetyl-CoA => Malonyl-CoA. ATP + Acetyl-CoA + HCO3- <=> ADP + Orthophosphate + Malonyl-CoA (R00742, EC 6.4.1.2). Catalysed by acetyl-CoA carboxylase biotin carboxyl carrier protein: GCU68_20980; acetyl-CoA/propionyl-CoA/long-chain acyl-CoA carboxylase, biotin carboxylase, biotin carboxyl carrier protein: GCU68_15425, GCU68_20970, GCU68_06280; acetyl-CoA/propionyl-CoA carboxylase carboxyl transferase subunit: GCU68_15395; acetyl-CoA/propionyl-CoA carboxylase, PccX subunit: GCU68_15400.
- (S)-Methylmalonate semialdehyde => Propanoyl-CoA. (S)-Methylmalonate semialdehyde + CoA + NAD+ <=> Propanoyl-CoA + CO2 + NADH + H+ (R00935, EC 1.2.1.27). Catalysed by malonate-semialdehyde dehydrogenase (acetylating) / methylmalonate-semialdehyde dehydrogenase: mmsA.
- Succinate <=> Succinyl-CoA. ATP + Succinate + CoA <=> ADP + Orthophosphate + Succinyl-CoA (R00405, EC 6.2.1.5). Catalysed by succinyl-CoA synthetase alpha subunit: sucD (GCU68_15525); succinyl-CoA synthetase beta subunit: sucC (GCU68_15530).
- Glycerone phosphate => Methylglyoxal. Glycerone phosphate <=> Methylglyoxal + Orthophosphate (R01016, EC 4.2.3.3). Catalysed by methylglyoxal synthase: GCU68_15990.
- Propane-1,2-diol => Propanal. Propane-1,2-diol <=> Propanal + H2O (R02376, EC 4.2.1.28). Catalysed by propanediol dehydratase medium subunit: GCU68_18800; propanediol dehydratase small subunit: GCU68_18805.
- (S)-Lactate <=> Lactoyl-CoA. Lactoyl-CoA + Propanoate <=> (S)-Lactate + Propanoyl-CoA (R01449, EC 2.8.3.1). Catalysed by propionate CoA-transferase: GCU68_20390.

[Modules complete in this genome]
- Propanoyl-CoA metabolism, propanoyl-CoA => succinyl-CoA (M00741)
